Urate degradation in Sinorhizobium fredii NGR234

Class: Purine metabolism. Proteins placed by automatic annotation (unreviewed entries).

Sub-pathway: (S)-allantoin from urate
Step 3 of 3: 2-oxo-4-hydroxy-4-carboxy-5-ureidoimidazoline decarboxylase (EC 4.1.1.97). Genes: NGR_c23970 (C3MG83)
  5-hydroxy-2-oxo-4-ureido-2,5-dihydro-1H-imidazole-5-carboxylate + H(+) = (S)-allantoin + CO2 [RHEA:26301]

Not placed at a step:
Other members. Genes: NGR_b12660 (C3KRL0)
